One subsystem of EMBL GEMs Sagittula stellata E 37, a genome-scale metabolic model of Sagittula stellata E 37: 3 reactions and 2 genes.
The model file names no subsystems; reactions are grouped by the subsystem or pathway that their identifiers have in BiGG, VMH, KEGG or MetaCyc, so a group may be only a fragment of its pathway.

reaction | equation | compartment | EC | gene rule | PMID
B-ketoacyl synthetase (octadecanoate) | Acetyl-CoA + 23 H+ + 8 Malonyl-CoA + 16 NADPH -> 8 CO2 + 9 CoA + 7 H2O + 16 NADP+ + Octadecanoate (n-C18:0) | cytosol | 2.3.1.41 | WP_005857692.1 and WP_040604375.1 | -
B-ketoacyl synthetase (n-C18:1) | Acetyl-CoA + 22 H+ + 8 Malonyl-CoA + 15 NADPH -> 8 CO2 + 9 CoA + 7 H2O + 15 NADP+ + Octadecenoate (n-C18:1) | cytosol | - | WP_005857692.1 and WP_040604375.1 | -
B-ketoacyl synthetase (n-C16:1) | Acetyl-CoA + 19 H+ + 7 Malonyl-CoA + 13 NADPH -> 7 CO2 + 8 CoA + 6 H2O + Hexadecenoate (n-C16:1) + 13 NADP+ | cytosol | - | WP_005857692.1 and WP_040604375.1 | -

Subsystem: Fatty acid synthesis